Glycerolipid metabolism - Primulina eburnea
KEGG pathway pebu00561
Organism: Primulina eburnea (Eukaryotes > Plants > Eudicots > African violet family)
Genes are placed on KEGG's reference pathway by orthology. The organism may not use every step.
Class: Metabolism > Lipid metabolism

Triacylglycerol biosynthesis (module M00089, complete in this genome):
1) sn-Glycerol 3-phosphate => 1-Acyl-sn-glycerol 3-phosphate. sn-Glycerol 3-phosphate + Acyl-CoA <=> 1-Acyl-sn-glycerol 3-phosphate + CoA (R00851, EC 2.3.1.15). Catalysed by glycerol-3-phosphate O-acyltransferase: 140812498; glycerol-3-phosphate O-acyltransferase 3/4: 140812263, 140813912; glycerol-3-phosphate acyltransferase: 140804540, 140808362, 140811718, 140813579, 140813944, 140818118, 140826208.
2) 1-Acyl-sn-glycerol 3-phosphate => Phosphatidate. Phosphatidate + CoA <=> 1-Acyl-sn-glycerol 3-phosphate + Acyl-CoA (R02241, EC 2.3.1.51). Catalysed by 1-acyl-sn-glycerol-3-phosphate acyltransferase: 140819615; lysocardiolipin and lysophospholipid acyltransferase: 140819570, 140827575, 140837293; lysophospholipid acyltransferase: 140825192, 140832103; lysophosphatidic acid acyltransferase / lysophosphatidylinositol acyltransferase: 140810918, 140825316, 140832222; TAG lipase / steryl ester hydrolase / phospholipase A2 / LPA acyltransferase: 140802880, 140825331, 140832236.
3) Phosphatidate => 1,2-Diacyl-sn-glycerol. Phosphatidate + H2O <=> 1,2-Diacyl-sn-glycerol + Orthophosphate (R02239, EC 3.1.3.4). Catalysed by phosphatidate phosphatase LPIN: 140817762, 140826166; diacylglycerol diphosphate phosphatase / phosphatidate phosphatase: 140806072, 140810178, 140831119, 140834277, 140838284, 140841117, 140841132.
4) 1,2-Diacyl-sn-glycerol => Triacylglycerol. Triacylglycerol + CoA <=> 1,2-Diacyl-sn-glycerol + Acyl-CoA (R02251, EC 2.3.1.20). Catalysed by diacylglycerol O-acyltransferase 1: 140839259, 140839654; diacylglycerol O-acyltransferase 2, plant: 140805828, 140814641; diacylglycerol O-acyltransferase 3, plant: 140825466, 140832329; diacylglycerol/phytol O-acyltransferase: 140811801, 140816378, 140828822, 140834582, 140839363.

Acylglycerol degradation (module M00098, complete in this genome):
1) Triacylglycerol => 1,2-Diacyl-sn-glycerol. Triacylglycerol + H2O <=> 1,2-Diacyl-sn-glycerol + Fatty acid (R02250, EC 3.1.1.3). Catalysed by TAG lipase / steryl ester hydrolase / phospholipase A2 / LPA acyltransferase: 140802880, 140825331, 140832236.
2) 1,2-Diacyl-sn-glycerol => 1-Acylglycerol. 1,2-Diacyl-sn-glycerol + H2O <=> 1-Acylglycerol + Fatty acid (R02687, EC 3.1.1.3). Catalysed by TAG lipase / steryl ester hydrolase / phospholipase A2 / LPA acyltransferase: 140802880, 140825331, 140832236.
3) 1-Acylglycerol => Glycerol. 1-Acylglycerol + H2O <=> Glycerol + Fatty acid (R01351, EC 3.1.1.23). Catalysed by acylglycerol lipase: 140803394, 140820191, 140824507, 140838922.

Sulfoquinovosyldiacylglycerol (SQDG) biosynthesis, glucose-1P => SQDG (module M01048, complete in this genome):
1) D-Glucose 1-phosphate => UDP-glucose. UTP + D-Glucose 1-phosphate <=> Diphosphate + UDP-glucose (R00289, EC 2.7.7.9). Catalysed by UTP---glucose-1-phosphate uridylyltransferase: 140804960.
2) UDP-glucose => UDP-6-sulfoquinovose. UDP-glucose + Sulfite <=> UDP-6-sulfoquinovose + H2O (R05775, EC 3.13.1.1). Catalysed by UDP-sulfoquinovose synthase: 140814104.
3) UDP-6-sulfoquinovose + 1,2-Diacyl-sn-glycerol => Sulfoquinovosyldiacylglycerol. UDP-6-sulfoquinovose + 1,2-Diacyl-sn-glycerol <=> Sulfoquinovosyldiacylglycerol + UDP (R06867). Catalysed by sulfoquinovosyltransferase: 140804410, 140818156, 140839917, 140842479.

Further reactions:
- sn-Glycerol 3-phosphate => Glycerol. sn-Glycerol 3-phosphate + H2O <=> Glycerol + Orthophosphate (R00841, EC 3.1.3.21). Catalysed by (DL)-glycerol-3-phosphatase: 140818328.
- Glycerol => sn-Glycerol 3-phosphate. ATP + Glycerol <=> ADP + sn-Glycerol 3-phosphate (R00847, EC 2.7.1.30). Catalysed by glycerol kinase: 140803442, 140819523.
- 1,2-Diacyl-sn-glycerol => Phosphatidate. ATP + 1,2-Diacyl-sn-glycerol <=> ADP + Phosphatidate (R02240, EC 2.7.1.107). Catalysed by diacylglycerol kinase (ATP): 140803016, 140804402, 140818051, 140822741, 140822786, 140829317, 140835031, 140836431, 140838328.
- 1,2-Diacyl-3-beta-D-galactosyl-sn-glycerol => Digalactosyl-diacylglycerol. 1,2-Diacyl-3-beta-D-galactosyl-sn-glycerol + UDP-alpha-D-galactose <=> Digalactosyl-diacylglycerol + UDP (R04469, EC 2.4.1.241). Catalysed by digalactosyldiacylglycerol synthase: 140821943, 140826611, 140826630, 140839739, 140842640.
- Digalactosyl-diacylglycerol => 1,2-Diacyl-3-beta-D-galactosyl-sn-glycerol. Digalactosyl-diacylglycerol + H2O <=> 1,2-Diacyl-3-beta-D-galactosyl-sn-glycerol + D-Galactose (R04470, EC 3.2.1.22). Catalysed by alpha-galactosidase: 140807126, 140816457, 140819302, 140819303.
- 1,2-Diacyl-3-beta-D-galactosyl-sn-glycerol => 1,2-Diacyl-3-O-[beta-D-galactosyl-(1->6)-beta-D-galactosyl]-sn-glycerol. 2 1,2-Diacyl-3-beta-D-galactosyl-sn-glycerol <=> 1,2-Diacyl-3-O-[beta-D-galactosyl-(1->6)-beta-D-galactosyl]-sn-glycerol + 1,2-Diacyl-sn-glycerol (R04472, EC 2.4.1.184). Catalysed by galactolipid galactosyltransferase: 140830805.
- 1,2-Diacyl-sn-glycerol => 1,2-Diacyl-3-beta-D-galactosyl-sn-glycerol. UDP-alpha-D-galactose + 1,2-Diacyl-sn-glycerol <=> UDP + 1,2-Diacyl-3-beta-D-galactosyl-sn-glycerol (R02691, EC 2.4.1.46). Catalysed by 1,2-diacylglycerol 3-beta-galactosyltransferase: 140807483, 140816983, 140825399, 140832267.
- 1,2-Diacyl-sn-glycerol => Triacylglycerol. Phospholipid + 1,2-Diacyl-sn-glycerol <=> Lysophospholipid + Triacylglycerol (R05333, EC 2.3.1.158). Catalysed by phospholipid:diacylglycerol acyltransferase: 140810862, 140818067, 140825850, 140839993, 140841183.
- D-Glyceraldehyde <=> D-Glycerate. D-Glyceraldehyde + NAD+ + H2O <=> D-Glycerate + NADH + H+ (R01752, EC 1.2.1.3). Catalysed by aldehyde dehydrogenase (NAD+): 140806816, 140819682, 140822828, 140832861, 140832908, 140837425, 140840283; aldehyde dehydrogenase family 7 member A1: 140841197.
- D-Glycerate => 3-Phospho-D-glycerate. ATP + D-Glycerate <=> ADP + 3-Phospho-D-glycerate (R01514, EC 2.7.1.31). Catalysed by D-glycerate 3-kinase: 140809884, 140829233, 140832911.
- Glycerol <=> D-Glyceraldehyde. Glycerol + NADP+ <=> D-Glyceraldehyde + NADPH + H+ (R01041, EC 1.1.1.2). Catalysed by alcohol dehydrogenase (NADP+): 140826252, 140842508.

Modules complete in this genome:
- Acylglycerol degradation (M00098)
- Triacylglycerol biosynthesis (M00089)
- Sulfoquinovosyldiacylglycerol (SQDG) biosynthesis, glucose-1P => SQDG (M01048)
